Protein biosynthesis > ribosome biogenesis > small ribosomal subunit (SSU) > SSU proteome > component RPS2
Oryza alta, MapMan bin assignment (PLAZA 5.0)

Identifier: 17.1.3.1.2
Parent bin: Protein biosynthesis > ribosome biogenesis > small ribosomal subunit (SSU) > SSU proteome

Genes assigned to this bin (4):
- GWHGAZTO077119
- GWHGAZTO027250
- GWHGAZTO090216
- GWHGAZTO042521
